External stimuli response > light > UV-A/blue light > phototropin-mediated photoperception > phototropin signalling factor (RPT2)
Trifolium pratense, MapMan bin assignment (PLAZA 5.0)

Identifier: 26.1.2.2.4
Parent bin: External stimuli response > light > UV-A/blue light > phototropin-mediated photoperception

Genes assigned to this bin (2):
- TPR.G13900
- TPR.G7544
